Lipid A biosynthesis in Arenibacter algicola SMS7

Genome GCF_002234495.1 (Bacteroidota); 9 of 9 orthologous groups present.

- LpxA, Acyl-[acyl carrier protein]--UDP-N-acetylglucosamine O-acyltransferase (COG1043; EC 2.3.1.129): AREALGSMS7_RS15770 (WP_093979089.1, 221 aa), AREALGSMS7_RS20920 (WP_093979885.1, 261 aa)
- LpxC, UDP-3-O-acyl-N-acetylglucosamine deacetylase (COG0774; EC 3.5.1.108): AREALGSMS7_RS20915 (WP_031444158.1, 466 aa)
- LpxD, UDP-3-O-[3-hydroxymyristoyl] glucosamine N-acyltransferase (COG1044; EC 2.3.1.191): AREALGSMS7_RS20910 (WP_093979884.1, 338 aa), AREALGSMS7_RS20930 (WP_093979886.1, 310 aa), AREALGSMS7_RS21735 (WP_093980039.1, 330 aa)
- LpxB, Lipid A disaccharide synthetase (COG0763; EC 2.4.1.182): AREALGSMS7_RS03640 (WP_031445455.1, 374 aa)
- LpxK, Tetraacyldisaccharide-1-P 4'-kinase (Lipid A 4'-kinase) (COG1663; EC 2.7.1.130): AREALGSMS7_RS00485 (WP_093980414.1, 334 aa)
- KdsA, 3-deoxy-D-manno-octulosonic acid (KDO) 8-phosphate synthase (COG2877; EC 2.5.1.55): AREALGSMS7_RS12770 (WP_093978650.1, 272 aa)
- KdsB, CMP-2-keto-3-deoxyoctulosonic acid synthetase (COG1212; EC 2.7.7.38): AREALGSMS7_RS13980 (WP_093978816.1, 242 aa)
- KdtA, 3-deoxy-D-manno-octulosonic-acid transferase (COG1519; EC 2.4.99.12;EC 2.4.99.13): AREALGSMS7_RS10740 (WP_317045926.1, 430 aa)
- LpxP, Palmitoleoyl-ACP: Kdo2-lipid-IV acyltransferase (COG1560; EC 2.3.1.242): AREALGSMS7_RS09900 (WP_093978229.1, 302 aa), AREALGSMS7_RS22225 (WP_317045902.1, 315 aa)
